Other glycan degradation - Neisseria zoodegmatis
KEGG pathway nzo00511
Organism: Neisseria zoodegmatis (Prokaryotes > Bacteria > Betaproteobacteria > Neisseria)
Genes are placed on KEGG's reference pathway by orthology. The organism may not use every step.
Class: Metabolism > Glycan biosynthesis and metabolism

## Genes
- strH (SAMEA4504057_2195): Beta-N-acetylhexosaminidase precursor [K12373; EC 3.2.1.52]
